Mevalonate pathway

Organism: Arachis hypogaea
Source: Plant Reactome R-AHY-1119615; GO: isoprenoid biosynthetic process (GO:0008299)

Inferred computationally, by protein orthology, from the curated rice pathway; names of forms and residue numbers follow that pathway's proteins.

Part of: Secondary metabolism

Steps, following the curated links (steps without a link are placed after those that make their inputs):

Reaction 1: Acetyl-CoA C-acetyltransferase
Equation: 2 Ac-CoA -> ACA-CoA + CoA-SH
Location: cytosol
Enzyme or catalyst: Homologues of acetyl-CoA acetyltransferase (LOC_OS09G07830.1), acetyl-CoA C-acetyltransferase activity (EC 2.3.1.9)
Where:
  Ac-CoA = acetyl-CoA(4-)
  ACA-CoA = acetoacetyl-CoA(4-)
  CoA-SH = coenzyme A(4-)
  Homologues of acetyl-CoA acetyltransferase (LOC_OS09G07830.1) = any of arahy.Tifrunner.gnm2.ann2.Ah13g372000, arahy.Tifrunner.gnm2.ann2.Ah20g302000, LOC112764736, arahy.Tifrunner.gnm2.ann2.Ah15g331400, arahy.Tifrunner.gnm2.ann2.Ah20g301800, LOC112732345, LOC112764757
Followed by: step 2

Reaction 2: Hydroxymethylglutaryl-CoA synthase
Equation: ACA-CoA + Ac-CoA + H2O -> bHMG-CoA + CoA-SH
Location: cytosol
Enzyme or catalyst: Homologues of hydroxymethylglutaryl-CoA synthase (LOC_OS03G02710.1), hydroxymethylglutaryl-CoA synthase activity (EC 2.3.3.10)
Where:
  bHMG-CoA = (3S)-3-hydroxy-3-methylglutaryl-CoA(5-)
  Homologues of hydroxymethylglutaryl-CoA synthase (LOC_OS03G02710.1) = any of LOC112802772, LOC112722170, LOC112800840, LOC112749547, LOC112803982, arahy.Tifrunner.gnm2.ann2.Ah15g527400
Followed by: step 3

Reaction 3: Hydroxymethylglutaryl-CoA reductase (NADPH)
Equation: bHMG-CoA + 2 NADPH -> CoA-SH + 2 NADP+ + (R)-mevalonate
Location: cytosol
Enzyme or catalyst: hydroxymethylglutaryl-CoA reductase, hydroxymethylglutaryl-CoA reductase (NADPH) activity (EC 1.1.1.34)
Where:
  (R)-mevalonate = mevalonic acid
  hydroxymethylglutaryl-CoA reductase = any of Homologues of 3-hydroxy-3-methylglutaryl-coenzyme A reductase (LOC_OS08G40180.1), Homologues of 3-hydroxy-3-methylglutaryl-coenzyme A reductase (LOC_OS02G48330.1)
  Homologues of 3-hydroxy-3-methylglutaryl-coenzyme A reductase (LOC_OS08G40180.1) = any of arahy.Tifrunner.gnm2.ann2.Ah15g032900, arahy.Tifrunner.gnm2.ann2.Ah05g032900, LOC112702186, LOC112786654, LOC112797557, LOC112766610
  Homologues of 3-hydroxy-3-methylglutaryl-coenzyme A reductase (LOC_OS02G48330.1) = any of LOC112786654, LOC112766610, LOC112702186, LOC112797557
Followed by: step 4

Reaction 4: mevalonate kinase
Equation: (R)-mevalonate + ATP -> MVA5P + ADP
Location: cytosol
Enzyme or catalyst: Homologues of phosphomevalonate kinase (LOC_OS10G18220.1), mevalonate kinase activity (EC 2.7.1.36)
Where:
  MVA5P = (R)-5-phosphonatomevalonate(3-)
  Homologues of phosphomevalonate kinase (LOC_OS10G18220.1) = any of LOC112755499, LOC112755643

Reaction 5: diphosphomevalonate decarboxylase
Equation: MVA5PP + ATP -> Pi + CO2 + ADP + IPPP
Location: cytosol
Enzyme or catalyst: Homologues of GHMP kinases ATP-binding protein (LOC_OS02G01920.1), diphosphomevalonate decarboxylase activity (EC 4.1.1.33)
Where:
  MVA5PP = (R)-5-diphosphonatomevalonate(4-)
  IPPP = isopentenyl diphosphate(3-)
  Homologues of GHMP kinases ATP-binding protein (LOC_OS02G01920.1) = any of LOC112779924, LOC112712159
Leads on, in another pathway, to: Isopentenyl-diphosphate delta-isomerase (in Methylerythritol phosphate pathway)

Reaction 6: isopentenyl-diphosphate delta-isomerase
Equation: IPPP -> DMAPP
Location: plastid stroma
Enzyme or catalyst: Homologues of hydrolase (LOC_OS05G34180.1), isopentenyl-diphosphate delta-isomerase activity (EC 5.3.3.2)
Where:
  DMAPP = prenyl diphosphate
  Homologues of hydrolase (LOC_OS05G34180.1) = any of LOC112797569, LOC112744261
Follows, from another pathway: 1-hydroxy-2-methyl-2-(E)-butenyl 4-diphosphate+NAD(P)H+H+->delta3-isopentenyl-PP+NAD(P)++H2O (in Methylerythritol phosphate pathway)

Members (25): LOC112702186, LOC112712159, LOC112722170, LOC112732345, LOC112744261, LOC112749547, LOC112755499, LOC112755643, LOC112764736, LOC112764757, LOC112766610, LOC112779924, LOC112786654, LOC112797557, LOC112797569, LOC112800840, LOC112802772, LOC112803982, arahy.Tifrunner.gnm2.ann2.Ah05g032900, arahy.Tifrunner.gnm2.ann2.Ah13g372000, arahy.Tifrunner.gnm2.ann2.Ah15g032900, arahy.Tifrunner.gnm2.ann2.Ah15g331400, arahy.Tifrunner.gnm2.ann2.Ah15g527400, arahy.Tifrunner.gnm2.ann2.Ah20g301800, arahy.Tifrunner.gnm2.ann2.Ah20g302000